Organism: Lactobacillus pasteurii DSM 23907 = CRBIP 24.76. Proteins placed by automatic annotation (unreviewed entries).

Sub-pathway: ppGpp from GTP
Step 1 of 2: GTP diphosphokinase (EC 2.7.6.5). Genes: BN53_05920 (I7JYK2)
  GTP + ATP = guanosine 3'-diphosphate 5'-triphosphate + AMP [RHEA:22088]

Not placed at a step:
Other members. Genes: BN53_07610 (I7KMB1), BN53_06675 (I7LBN9)

Pathway: ppGpp biosynthesis (purine metabolism) in Lactobacillus pasteurii DSM 23907 = CRBIP 24.76.
